# Lysine--tRNA ligase (KARS, UniProt Q3T0N2)

Organism: Bos taurus
EC: 6.1.1.6
Copies in the complex: 2

## Reactions catalysed
Adenosine triphosphate + L-Lysine + tRNA(Lys) => Adenosine monophosphate + Pyrophosphate + L-Lysyl-tRNA(Lys)